Terpenoid backbone biosynthesis in Bacteroides fragilis ERR2230126
Subsystem of AGORA2 Bacteroides fragilis ERR2230126, a genome-scale metabolic model of Bacteroides fragilis ERR2230126, version 2.01. It holds 12 reactions and 8 genes.

- Glyceraldehyde 3-phosphate + proton + Pyruvate => Carbon dioxide + 1-deoxy-D-xylulose 5-phosphate in the cytosol. 1-deoxy-D-xylulose 5-phosphate synthase (EC 4.1.3.37), encoded by ERR2230126.contigs.RAST.CDS.2598 or ERR2230126.contigs.RAST.CDS.3625.
- 1-deoxy-D-xylulose 5-phosphate + proton + Nicotinamide adenine dinucleotide phosphate - reduced <=> 2-C-methyl-D-erythritol 4-phosphate + Nicotinamide adenine dinucleotide phosphate in the cytosol. 1-deoxy-D-xylulose reductoisomerase, reversible (EC 1.1.1.267), encoded by ERR2230126.contigs.RAST.CDS.4481.
- 2-C-methyl-D-erythritol 4-phosphate + CTP + proton => 4-(cytidine 5-diphospho)-2-C-methyl-D-erythritol + Diphosphate in the cytosol. 2-C-methyl-D-erythritol 4-phosphate cytidylyltransferase (EC 2.7.7.60), encoded by ERR2230126.contigs.RAST.CDS.202.
- 4-(cytidine 5-diphospho)-2-C-methyl-D-erythritol + ATP => 2-phospho-4-(cytidine 5-diphospho)-2-C-methyl-D-erythritol + ADP + proton in the cytosol. 4-(cytidine 5-diphospho)-2-C-methyl-D-erythritol kinase (EC 2.7.1.148), encoded by ERR2230126.contigs.RAST.CDS.1670.
- 2-phospho-4-(cytidine 5-diphospho)-2-C-methyl-D-erythritol => 2-C-methyl-D-erythritol 2,4-cyclodiphosphate + CMP in the cytosol. 2-C-methyl-D-erythritol 2,4-cyclodiphosphate synthase (EC 4.6.1.12), encoded by ERR2230126.contigs.RAST.CDS.2289.
- 2-C-methyl-D-erythritol 2,4-cyclodiphosphate + Nicotinamide adenine dinucleotide - reduced => 1-hydroxy-2-methyl-2-(E)-butenyl 4-diphosphate + Water + Nicotinamide adenine dinucleotide in the cytosol. 2C-methyl-D-erythritol 2,4 cyclodiphosphate dehydratase (EC 1.17.7.1), encoded by ERR2230126.contigs.RAST.CDS.1442.
- 1-hydroxy-2-methyl-2-(E)-butenyl 4-diphosphate + proton + Nicotinamide adenine dinucleotide - reduced => Dimethylallyl diphosphate + Water + Nicotinamide adenine dinucleotide in the cytosol. 1-hydroxy-2-methyl-2-(E)-butenyl 4-diphosphate reductase (dmpp) (EC 1.17.1.2), encoded by ERR2230126.contigs.RAST.CDS.4434.
- 1-hydroxy-2-methyl-2-(E)-butenyl 4-diphosphate + proton + Nicotinamide adenine dinucleotide phosphate - reduced <=> Dimethylallyl diphosphate + Water + Nicotinamide adenine dinucleotide phosphate in the cytosol. 4-hydroxy-3-methylbut-2-enyl diphosphate reductase (NADP), reversible (EC 1.17.1.2), encoded by ERR2230126.contigs.RAST.CDS.4434.
- 1-hydroxy-2-methyl-2-(E)-butenyl 4-diphosphate + proton + Nicotinamide adenine dinucleotide - reduced => Water + Isopentenyl diphosphate + Nicotinamide adenine dinucleotide in the cytosol. 1-hydroxy-2-methyl-2-(E)-butenyl 4-diphosphate reductase (ipdp) (EC 1.17.1.2), encoded by ERR2230126.contigs.RAST.CDS.4434.
- all-trans-Heptaprenyl diphosphate + Isopentenyl diphosphate => all-trans-Octaprenyl diphosphate + Diphosphate in the cytosol. all-trans-Heptaprenyltransferase (EC 2.5.1.90), no gene assigned.
- Farnesyl diphosphate + 4 Isopentenyl diphosphate => all-trans-Heptaprenyl diphosphate + 4 Diphosphate in the cytosol. prenyl transferase (EC 2.5.1.30), no gene assigned.
- 1-hydroxy-2-methyl-2-(E)-butenyl 4-diphosphate + proton + Nicotinamide adenine dinucleotide phosphate - reduced => Water + Isopentenyl diphosphate + Nicotinamide adenine dinucleotide phosphate in the cytosol. isopentenyl-diphosphateNAD(P)+ oxidoreductase (EC 1.17.1.2), encoded by ERR2230126.contigs.RAST.CDS.4434.